Alanine, aspartate and glutamate metabolism - Thalassovita gelatinovora
KEGG pathway tgl00250
Organism: Thalassovita gelatinovora (Prokaryotes > Bacteria > Alphaproteobacteria > Thalassovita)
Genes are placed on KEGG's reference pathway by orthology. The organism may not use every step.
Class: Metabolism > Amino acid metabolism

GABA (gamma-Aminobutyrate) shunt (module M00027, partly present)
(1) L-Glutamate => 4-Aminobutanoate. Reaction R00261. No gene is listed for this step.
(2) 4-Aminobutanoate <=> Succinate semialdehyde. 4-Aminobutanoate + Pyruvate <=> Succinate semialdehyde + L-Alanine (R10178, EC 2.6.1.96). Catalysed by 4-aminobutyrate---pyruvate transaminase: HFZ77_07890, HFZ77_08120.
(3) Succinate semialdehyde => Succinate. Succinate semialdehyde + NAD+ + H2O <=> Succinate + NADH + H+ (R00713, EC 1.2.1.16). Catalysed by succinate-semialdehyde dehydrogenase / glutarate-semialdehyde dehydrogenase: HFZ77_10130. Alternatively: Succinate semialdehyde + NADP+ + H2O <=> Succinate + NADPH + H+ (R00714, EC 1.2.1.16, 1.2.1.79). Catalysed by succinate-semialdehyde dehydrogenase / glutarate-semialdehyde dehydrogenase: HFZ77_10130.

Further reactions
- L-Glutamate <=> Ammonia + 2-Oxoglutarate. L-Glutamate + NADP+ + H2O <=> 2-Oxoglutarate + Ammonia + NADPH + H+ (R00248, EC 1.4.1.13, 1.4.1.4). Catalysed by glutamate dehydrogenase (NADP+): HFZ77_17685; glutamate synthase (NADPH) large chain: gltB (HFZ77_11165); glutamate synthase (NADPH) small chain: HFZ77_11170.
- L-Glutamine + 2-Oxoglutarate => L-Glutamate. 2 L-Glutamate + NADP+ <=> L-Glutamine + 2-Oxoglutarate + NADPH + H+ (R00114, EC 1.4.1.13). Catalysed by glutamate synthase (NADPH) large chain: gltB; glutamate synthase (NADPH) small chain: HFZ77_11170.
- L-Glutamate => L-Glutamine. ATP + L-Glutamate + Ammonia <=> ADP + Orthophosphate + L-Glutamine (R00253, EC 6.3.1.2). Catalysed by glutamine synthetase: glnA (HFZ77_00995), HFZ77_01105, HFZ77_12715, HFZ77_12980, HFZ77_17435, HFZ77_17445.
- L-Glutamine => Ammonia + L-Glutamate. L-Glutamine + H2O <=> L-Glutamate + Ammonia (R00256, EC 3.5.1.2, 6.3.5.5). Catalysed by carbamoyl-phosphate synthase large subunit: carB (HFZ77_14155); carbamoyl-phosphate synthase small subunit: carA (HFZ77_05395); phosphoribosylformylglycinamidine synthase subunit PurQ / glutaminase: purQ (HFZ77_00800).
- L-Glutamine => Carbamoyl phosphate. 2 ATP + L-Glutamine + HCO3- + H2O <=> 2 ADP + Orthophosphate + L-Glutamate + Carbamoyl phosphate (R00575, EC 6.3.5.5). Catalysed by carbamoyl-phosphate synthase large subunit: carB; carbamoyl-phosphate synthase small subunit: carA.
- L-Glutamine => D-Glucosamine 6-phosphate. L-Glutamine + D-Fructose 6-phosphate <=> L-Glutamate + D-Glucosamine 6-phosphate (R00768, EC 2.6.1.16). Catalysed by glutamine---fructose-6-phosphate transaminase (isomerizing): glmS (HFZ77_04845).
- L-Glutamine => 5-Phosphoribosylamine. 5-Phosphoribosylamine + Diphosphate + L-Glutamate <=> L-Glutamine + 5-Phospho-alpha-D-ribose 1-diphosphate + H2O (R01072, EC 2.4.2.14). Catalysed by amidophosphoribosyltransferase: HFZ77_18615.
- (S)-1-Pyrroline-5-carboxylate <=> L-Glutamate. (S)-1-Pyrroline-5-carboxylate + NAD+ + 2 H2O <=> L-Glutamate + NADH + H+ (R00707, EC 1.2.1.88). Catalysed by RHH-type transcriptional regulator, proline utilization regulon repressor / proline dehydrogenase / delta 1-pyrroline-5-carboxylate dehydrogenase: putA (HFZ77_18470).
- (S)-1-Pyrroline-5-carboxylate <=> L-Glutamate. (S)-1-Pyrroline-5-carboxylate + NADP+ + 2 H2O <=> L-Glutamate + NADPH + H+ (R00708, EC 1.2.1.88). Catalysed by RHH-type transcriptional regulator, proline utilization regulon repressor / proline dehydrogenase / delta 1-pyrroline-5-carboxylate dehydrogenase: putA.
- Pyruvate => L-Alanine. L-Alanine + NAD+ + H2O <=> Pyruvate + Ammonia + NADH + H+ (R00396, EC 1.4.1.1). Catalysed by alanine dehydrogenase: ald (HFZ77_13385).
- L-Alanine => Pyruvate. L-Alanine + Glyoxylate <=> Pyruvate + Glycine (R00369, EC 2.6.1.44). Catalysed by alanine-glyoxylate transaminase / serine-glyoxylate transaminase / serine-pyruvate transaminase: HFZ77_17980.
- L-Aspartate <=> Oxaloacetate. L-Aspartate + 2-Oxoglutarate <=> Oxaloacetate + L-Glutamate (R00355, EC 2.6.1.1). Catalysed by aspartate aminotransferase: HFZ77_17250; aspartate aminotransferase: HFZ77_10385.
- L-Aspartate => Oxaloacetate. L-Aspartate + H2O + Oxygen <=> Oxaloacetate + Ammonia + Hydrogen peroxide (R00357, EC 1.4.3.16). Catalysed by L-aspartate oxidase: HFZ77_18835.
- L-Asparagine => L-Aspartate. L-Asparagine + H2O <=> L-Aspartate + Ammonia (R00485, EC 3.5.1.1). Catalysed by L-asparaginase: HFZ77_16870.
- L-Aspartate => N6-(1,2-Dicarboxyethyl)-AMP. GTP + IMP + L-Aspartate <=> GDP + Orthophosphate + N6-(1,2-Dicarboxyethyl)-AMP (R01135, EC 6.3.4.4). Catalysed by adenylosuccinate synthase: HFZ77_17510.
- N6-(1,2-Dicarboxyethyl)-AMP => Fumarate. N6-(1,2-Dicarboxyethyl)-AMP <=> Fumarate + AMP (R01083, EC 4.3.2.2). Catalysed by adenylosuccinate lyase: HFZ77_00970.
- L-Aspartate => N-Carbamoyl-L-aspartate. Carbamoyl phosphate + L-Aspartate <=> Orthophosphate + N-Carbamoyl-L-aspartate (R01397, EC 2.1.3.2). Catalysed by aspartate carbamoyltransferase catalytic subunit: HFZ77_15935.
- L-Aspartate => N-(L-Arginino)succinate. ATP + L-Citrulline + L-Aspartate <=> AMP + Diphosphate + N-(L-Arginino)succinate (R01954, EC 6.3.4.5). Catalysed by argininosuccinate synthase: HFZ77_11620.
- N-(L-Arginino)succinate => Fumarate. N-(L-Arginino)succinate <=> Fumarate + L-Arginine (R01086, EC 4.3.2.1). Catalysed by argininosuccinate lyase: argH (HFZ77_16170).
